A KEGG organism pathway
Organism: Actinoalloteichus fjordicus (Prokaryotes > Bacteria > Actinomycetota > Actinoalloteichus)
Genes are placed on KEGG's reference pathway by orthology. The organism may not use every step.

## Genes
  UA74_12675: protein-export membrane protein, SecD/SecF family [K12257]
  UA74_02830: preprotein translocase, SecE subunit [K03073]
  UA74_12365: protein translocase, SecG subunit [K03075]
  UA74_03095: protein translocase subunit secY/sec61 alpha [K03076]
  UA74_11090: preprotein translocase, YajC subunit [K03210]
  UA74_30305: preprotein translocase subunit [K03217]
  UA74_19005: accessory Sec system translocase SecA2, Actinobacterial type [K03070; EC 7.4.2.8]
  UA74_26515: preprotein translocase, SecA subunit [K03070; EC 7.4.2.8]
  UA74_25495: signal recognition particle-docking protein FtsY [K03110]
  UA74_08805: signal recognition particle subunit FFH/SRP54 (srp54) [K03106; EC 3.6.5.4]
  UA74_06895: Sec-independent protein secretion pathway component [K03116]
  UA74_12925: Sec-independent protein secretion pathway component [K03116]
  UA74_04595: twin arginine-targeting protein translocase TatB [K03117]
  UA74_06900: twin arginine targeting protein translocase subunit TatC [K03118]

The pathway described above: Bacterial secretion system - Actinoalloteichus fjordicus
KEGG pathway acad03070
Class: Environmental Information Processing > Membrane transport

Gram-negative bacteria secrete a wide range of proteins whose functions include biogenesis of organelles, such as pilli and flagella, nutrient acquisition, virulence, and efflux of drugs and other toxins. Six distinct secretion systems have been shown to mediate protein export through the inner and outer membranes of Gram-negative bacteria. These pathways are highly conserved throughout the Gram-negative bacterial species. In Gram-positive bacteria, secreted proteins are commonly translocated across the single membrane by the Sec pathway or the two-arginine (Tat) pathway.
